S-adenosyl-L-methionine biosynthesis

Organism: Shewanella oneidensis MR-1
Source: SONE211586Cyc 22.5 (computationally predicted pathway/genome database)

Reaction steps:
1. ATP + L-methionine + H2O => S-adenosyl-L-methionine + phosphate + diphosphate (EC 2.5.1.6; S-ADENMETSYN-RXN)
   enzyme: S-adenosylmethionine synthetase MetK, encoded by metK (SO_0929); located in cytosol

Genes (1): metK

Identifier: SAM-PWY
Synonyms: S-adenosylmethionine biosynthesis
Pathway class: Cofactor, Carrier, and Vitamin Biosynthesis
Part of: aspartate superpathway; L-cysteine biosynthesis VI (from L-methionine); S-adenosyl-L-methionine cycle I
Evidence: computational
